SF3B6: predicted functional interactions
Reactome functional interaction network. Organism: Homo sapiens.

SF3B6 has a predicted functional interaction (classifier score) with LARP7 (0.96), TRA2A (0.96).